Organism: Octadecabacter temperatus. Proteins placed by automatic annotation (unreviewed entries).

Member: carnitine 3-dehydrogenase (EC 1.1.1.108). Genes: lcdH (OSB_08610, A0A0K0Y3A6)
  carnitine + NAD(+) = 3-dehydrocarnitine + NADH + H(+) [RHEA:19265]

Pathway: carnitine metabolism (amine and polyamine metabolism) in Octadecabacter temperatus.
